Organism: Lacticaseibacillus brantae DSM 23927. Proteins placed by automatic annotation (unreviewed entries).

Sub-pathway: D-fructose 6-phosphate from N-acetylneuraminate
Step 3 of 5: N-acylglucosamine-6-phosphate 2-epimerase (EC 5.1.3.9). Genes: nanE (FC34_GL001140, A0A0R2B954)
  an N-acyl-D-glucosamine 6-phosphate = an N-acyl-D-mannosamine 6-phosphate [RHEA:23932]
Step 5 of 5: glucosamine-6-phosphate deaminase (EC 3.5.99.6). Genes: nagB (FC34_GL001361, A0A0R2AWC8)
  alpha-D-glucosamine 6-phosphate + H2O = beta-D-fructose 6-phosphate + NH4(+) [RHEA:12172]

Pathway: N-acetylneuraminate degradation (amino-sugar metabolism) in Lacticaseibacillus brantae DSM 23927.
